Organism: Oryza sativa Kitaake
Source: MapMan bin assignment (PLAZA 5.0)

4-hydroxyphenylpyruvate dioxygenase (1):
OsKitaake02g054100

Homogentisate phytyltransferase (2):
OsKitaake06g232800 OsKitaake06g239400

MPBQ-methyltransferase (2):
OsKitaake07g052000, OsKitaake12g211800

Cyclase (1):
OsKitaake02g122700

Methyltransferase (1):
OsKitaake02g299800

Phytol kinase (4):
OsKitaake11g000900, OsKitaake12g004000, OsKitaake04g303700, OsKitaake01g388400

Phytyl-phosphate kinase (1):
OsKitaake01g312100

MapMan bin: Redox homeostasis > tocopherol biosynthesis
Identifier: 10.6
Parent bin: Redox homeostasis
Child terms with annotated genes: Redox homeostasis > tocopherol biosynthesis > 4-hydroxyphenylpyruvate dioxygenase (HPPD) (1); Redox homeostasis > tocopherol biosynthesis > homogentisate phytyltransferase (VTE2/HPT) (2); Redox homeostasis > tocopherol biosynthesis > MPBQ-methyltransferase (VTE3) (2); Redox homeostasis > tocopherol biosynthesis > tocopherol cyclase (VTE1/TC) (1); Redox homeostasis > tocopherol biosynthesis > gamma-tocopherol methyltransferase (VTE4/TMT) (1); Redox homeostasis > tocopherol biosynthesis > phytol kinase (VTE5) (4); Redox homeostasis > tocopherol biosynthesis > phytyl-phosphate kinase (VTE6) (1)
